A KEGG organism pathway
Organism: Histoplasma mississippiense (Eukaryotes > Fungi > Ascomycetes > Eurotiomycetes)
The steps and any description are KEGG's general ones. This genome's genes are matched to them by orthology.

## Reactions
  O-1-Alk-1-enyl-2-acyl-sn-glycero-3-phosphoethanolamine => 1-(1-Alkenyl)-sn-glycero-3-phosphoethanolamine. O-1-Alk-1-enyl-2-acyl-sn-glycero-3-phosphoethanolamine + H2O <=> 1-(1-Alkenyl)-sn-glycero-3-phosphoethanolamine + Carboxylate (R07379, EC 3.1.1.4). Catalysed by TAG lipase / steryl ester hydrolase / phospholipase A2 / LPA acyltransferase: HCAG_06225; cytosolic phospholipase A2: HCAG_03912.
  O-1-Alk-1-enyl-2-acyl-sn-glycero-3-phosphoethanolamine => 1-Alkenyl-2-acylglycerol. O-1-Alk-1-enyl-2-acyl-sn-glycero-3-phosphoethanolamine + H2O <=> 1-Alkenyl-2-acylglycerol + Ethanolamine phosphate (R07381, EC 3.1.4.3). Catalysed by phospholipase C: HCAG_01279.
  O-1-Alk-1-enyl-2-acyl-sn-glycero-3-phosphoethanolamine <=> 1-Alkenyl-2-acylglycerol. O-1-Alk-1-enyl-2-acyl-sn-glycero-3-phosphoethanolamine + CMP <=> 1-Alkenyl-2-acylglycerol + CDP-ethanolamine (R07384, EC 2.7.8.1). Catalysed by ethanolaminephosphotransferase: HCAG_01230, HCAG_02782.
  O-1-Alk-1-enyl-2-acyl-sn-glycero-3-phosphoethanolamine => 2-Acyl-1-(1-alkenyl)-sn-glycero-3-phosphate. O-1-Alk-1-enyl-2-acyl-sn-glycero-3-phosphoethanolamine + H2O <=> 2-Acyl-1-(1-alkenyl)-sn-glycero-3-phosphate + Ethanolamine (R07385, EC 3.1.4.4). Catalysed by phospholipase D1/2: HCAG_03502, HCAG_06491.
  2-Acetyl-1-alkyl-sn-glycero-3-phosphocholine => 1-Organyl-2-lyso-sn-glycero-3-phosphocholine. 2-Acetyl-1-alkyl-sn-glycero-3-phosphocholine + H2O <=> 1-Organyl-2-lyso-sn-glycero-3-phosphocholine + Acetate (R04452, EC 3.1.1.47). Catalysed by platelet-activating factor acetylhydrolase: HCAG_04378; platelet-activating factor acetylhydrolase IB subunit alpha: HCAG_08453.
  1-Organyl-2-lyso-sn-glycero-3-phosphocholine => 2-Acetyl-1-alkyl-sn-glycero-3-phosphocholine. Acetyl-CoA + 1-Organyl-2-lyso-sn-glycero-3-phosphocholine <=> CoA + 2-Acetyl-1-alkyl-sn-glycero-3-phosphocholine (R03437, EC 2.3.1.67). Catalysed by lysophospholipid acyltransferase: HCAG_08267.
  1-Radyl-2-acyl-sn-glycero-3-phosphocholine => 1-Organyl-2-lyso-sn-glycero-3-phosphocholine. 1-Radyl-2-acyl-sn-glycero-3-phosphocholine + H2O <=> 1-Organyl-2-lyso-sn-glycero-3-phosphocholine + Carboxylate (R07387, EC 3.1.1.4). Catalysed by TAG lipase / steryl ester hydrolase / phospholipase A2 / LPA acyltransferase: HCAG_06225; cytosolic phospholipase A2: HCAG_03912.
  1-Alkyl-2-acylglycerol => 1-Alkyl-2-acylglycerophosphoethanolamine. CDP-ethanolamine + 1-Alkyl-2-acylglycerol <=> CMP + 1-Alkyl-2-acylglycerophosphoethanolamine (R06364, EC 2.7.8.1). Catalysed by ethanolaminephosphotransferase: HCAG_01230, HCAG_02782.
  O-Alkylglycerone phosphate => 1-Alkyl-sn-glycero-3-phosphate. 1-Alkyl-sn-glycero-3-phosphate + NADP+ <=> O-Alkylglycerone phosphate + NADPH + H+ (R04360, EC 1.1.1.101). Catalysed by 1-acylglycerone phosphate reductase: HCAG_07696.

Name of this pathway: Ether lipid metabolism - Histoplasma mississippiense
KEGG pathway aje00565
Class: Metabolism > Lipid metabolism
